EMBL GEMs Gloeomargarita lithophora Alchichica D10: genome-scale metabolic model of Gloeomargarita lithophora Alchichica D10
Built automatically with CarveMe from the RefSeq genome (Machado et al. 2018, PMID 30192979).

The model has 1052 reactions, 844 metabolites and 512 genes. Metabolites by compartment: cytosol 610, periplasm 141, extracellular space 93.
The model file names no subsystems; reactions are grouped by the subsystem or pathway that their identifiers have in BiGG, VMH, KEGG or MetaCyc, so a group may be only a fragment of its pathway.

Subsystems (reactions, genes):
- Cofactor and Prosthetic Group Biosynthesis: 96, 75
- Exchange and demand reactions: 96, 0
- Cell Envelope Biosynthesis: 94, 30
- Glycerophospholipid metabolism: 78, 10
- Transport, Inner Membrane: 75, 34
- Nucleotide Salvage Pathway: 67, 42
- Transport: 40, 16
- Transport, Outer Membrane Porin: 34, 0
- Alternate Carbon Metabolism: 30, 35
- Arginine and proline metabolism: 28, 19
- Transport, extracellular: 22, 6
- Murein Recycling: 22, 12
- Purine and Pyrimidine Biosynthesis: 22, 20
- Glycolysis / Gluconeogenesis: 20, 28
- Inorganic Ion Transport and Metabolism: 19, 23
- Membrane Lipid Metabolism: 18, 9
- Tyrosine, Tryptophan, and Phenylalanine Metabolism: 17, 21
- Oxidative Phosphorylation: 16, 19
- Valine, leucine, and isoleucine metabolism: 14, 11
- Methionine Metabolism: 13, 9
- Murein Biosynthesis: 13, 3
- Reactions with no subsystem: 11, 9
- Threonine and Lysine Metabolism: 11, 11
- Pentose phosphate pathway: 11, 11
- Folate Metabolism: 11, 9
- Transport, Outer Membrane: 10, 3
- Cysteine Metabolism: 10, 13
- Nitrogen metabolism: 10, 7
- Histidine metabolism: 10, 9
- Glycine and Serine Metabolism: 8, 5
- 4 hydroxyphenylacetate catabolism: 7, 2
- Citric Acid Cycle: 7, 6
- Pyruvate metabolism: 6, 4
- Alanine and Aspartate Metabolism: 5, 6
- Nucleotide Metabolism: 4, 4
- Methylglyoxal Metabolism: 4, 4
- Glyoxylate and dicarboxylate metabolism: 4, 5
- Central Metabolism: 4, 7
- Anaplerotic Reactions: 4, 4
- NAD Metabolism: 4, 2
- Riboflavin metabolism: 3, 3
- Vitamins and Cofactor Biosynthesis: 3, 3
- Pyrimidine metabolism: 3, 3
- Terpenoid backbone biosynthesis: 3, 2
- Galactose metabolism: 3, 0
- Amino acids and related molecules: 3, 0
- Nucleotides: 2, 2
- Aromatic Compound degradation: 2, 0
- Other Amino Acid Metabolism: 2, 2
- cyanophycin metabolism: 2, 2
- Polyprenyl Metabolism: 2, 1
- Fatty Acid Metabolism: 2, 0
- Fructose and mannose metabolism: 2, 3
- Photosynthesis: 2, 2
- Glutamate metabolism: 2, 2
- Glyoxylate Metabolism: 2, 4
- Sulfur metabolism: 2, 0
- Biomass and maintenance functions: 2, 4
- Amino Acid Metabolism: 2, 3
- Gluconeogenesis: 2, 2
- 3PG transport: 1, 0
- Urea cycle and metabolism of amino groups: 1, 0
- Aminosugars metabolism: 1, 0
- Carbohydrate Metabolism: 1, 1
- Thiamine metabolism: 1, 1
- Glycerolipid metabolism: 1, 2
- Urea cycle/amino group metabolism: 1, 1
- Alternate Carbon and Nitrogen source, Amines and Polyamines Metabolism: 1, 0
- Folate biosynthesis: 1, 1
- Fatty acid activation: 1, 1
- Energy Metabolism: 1, 0
- Butanoate metabolism: 1, 2
- Tyrosine metabolism: 1, 1
- Glycine, serine, alanine, and threonine metabolism: 1, 1
- Carbohydrates and related molecules: 1, 0
- Starch and sucrose metabolism: 1, 1
- Inositol phosphate metabolism: 1, 1
- Inositol Metabolism: 1, 0
- Wood Ljungadhl Pathway: 1, 0
- Purine metabolism: 1, 1
- TCA cycle: 1, 1
- Respiration: 1, 1
- Calvin cycle/Pentose phosphate pathway: 1, 1
- Vitamin B6 metabolism: 1, 2
- Pyridoxine Metabolism: 1, 1
- Carbon fixation: 1, 2
- Pentose and glucuronate interconversions: 1, 0
- Glycogen and sucrose metabolism: 1, 1
- Sulfur Cysteine and methionine metabolism: 1, 1
- Cofactor and Prosthetic Group Metabolism: 1, 3
- Aminosugar metabolism: 1, 1

Biomass reaction Biomass reaction: 0.000215957 10-Formyltetrahydrofolate + 0.497466 L-Alanine + 0.000215957 S-Adenosyl-L-methionine + 0.286451 L-Arginine + 0.233442 L-Asparagine + 0.233442 L-Aspartate + 52.4155 ATP + 0.00504062 Calcium + 0.00504062 Chloride + 0.000557809 Coenzyme A + 9.68419e-05 Co2+ + 0.129292 CTP + 0.000686609 Cu2+ + 0.0886878 L-Cysteine + 0.0253397 DATP + 0.0261638 DCTP + 0.0261638 DGTP + 0.0253397 DTTP + 0.000215957 Flavin adenine dinucleotide oxidized + 0.00650293 Fe2+ + 0.00756142 Fe3+ + 0.254849 L-Glutamine + 0.254849 L-Glutamate + 0.59329 Glycine + 0.208303 GTP + 47.0666 H2O + 0.0917461 L-Histidine + 0.281354 L-Isoleucine + 0.189029 Potassium + 0.436303 L-Leucine + 0.332324 L-Lysine + 0.148832 L-Methionine + 0.00840103 Magnesium + 0.000215957 5,10-Methylenetetrahydrofolate + 0.000669178 Mn2+ + 9.68419e-05 Menaquinol 8 + 0.00177318 Nicotinamide adenine dinucleotide + 0.000432883 Nicotinamide adenine dinucleotide phosphate + 0.179414 L-Phenylalanine + 0.214074 L-Proline + 0.000215957 Pyridoxal 5'-phosphate + 0.000215957 Riboflavin + 0.208977 L-Serine + 0.004201 Sulfate + 0.000215957 5,6,7,8-Tetrahydrofolate + 0.000215957 Thiamine diphosphate + 0.245675 L-Threonine + 0.0550478 L-Tryptophan + 0.133541 L-Tyrosine + 0.0968419 Undecaprenyl-diphospho-N-acetylmuramoyl-(N-acetylglucosamine)-L-ala-D-glu-meso-2,6-diaminopimeloyl-D-ala-D-ala + 0.139553 UTP + 0.409798 L-Valine + 0.000330231 Zinc => 52.2462 ADP + 52.2462 H+ + 52.242 Phosphate + 0.749462 Diphosphate